# Araha.6714s0002 targets

Organism: Arabidopsis halleri
Source: PlantRegMap
Method: promoter motif matches that lie in conserved elements or pass the FunTFBS conservation filter

Targets with a functional binding site (FunTFBS) (4):
Araha.18278s0003, Araha.40425s0001, Araha.8269s0009, Araha.8830s0005

Targets with a motif in a conserved element (35):
Araha.0152s0003 Araha.0529s0005 Araha.0602s0026 Araha.0650s0007 Araha.1153s0007 Araha.12605s0009 Araha.1283s0003 Araha.1298s0018 Araha.1333s0001 Araha.13706s0002 Araha.14378s0004 Araha.15705s0002 Araha.16775s0004 Araha.18293s0004 Araha.2119s0006 Araha.2506s0001 Araha.2549s0002 Araha.25896s0006 Araha.2699s0013 Araha.2716s0010 Araha.29402s0002 Araha.30214s0004 Araha.3287s0020 Araha.3685s0008 Araha.39182s0006
Araha.4197s0012 Araha.4260s0007 Araha.4425s0027 Araha.5007s0005 Araha.5396s0003 Araha.5498s0009 Araha.5970s0009 Araha.6196s0004 Araha.7438s0003 Araha.8269s0008
